One subsystem of EMBL GEMs Immundisolibacter cernigliae TR3 2, a genome-scale metabolic model of Immundisolibacter cernigliae TR3 2: 10 reactions and 11 genes.
The model file names no subsystems; reactions are grouped by the subsystem or pathway that their identifiers have in BiGG, VMH, KEGG or MetaCyc, so a group may be only a fragment of its pathway.

1. Oxoglutarate dehydrogenase (dihydrolipoamide S-succinyltransferase), EC 2.3.1.61
   Coenzyme A + S Succinyldihydrolipoamide => Succinyl-CoA + Dihydrolipoamide  (cytosol)
   Genes: WP_068806058.1

2. Succinyl-CoA synthetase (ADP-forming), EC 6.2.1.5
   ATP + Coenzyme A + Succinate <=> ADP + Phosphate + Succinyl-CoA  (cytosol)
   Genes: WP_068806063.1 and WP_068806066.1

3. Fumarase, EC 4.2.1.2
   Fumarate + H2O <=> L-Malate  (cytosol)
   Genes: WP_068806280.1

4. Malate dehydrogenase, EC 1.1.1.37
   L-Malate + Nicotinamide adenine dinucleotide <=> H+ + Nicotinamide adenine dinucleotide - reduced + Oxaloacetate  (cytosol)
   Genes: WP_068802483.1 or WP_068806447.1

5. Citrate synthase, EC 2.3.3.3
   Acetyl-CoA + H2O + Oxaloacetate => Citrate + Coenzyme A + H+  (cytosol)
   Genes: WP_068807419.1

6. Aconitase, EC 4.2.1.3
   Citrate <=> Isocitrate  (cytosol)
   Genes: WP_068803012.1

7. Aconitase (half-reaction B, Isocitrate hydro-lyase), EC 4.2.1.3
   Cis-Aconitate + H2O <=> Isocitrate  (cytosol)
   Genes: WP_068803012.1

8. Isocitrate dehydrogenase (NADP), EC 1.1.1.42
   Isocitrate + Nicotinamide adenine dinucleotide phosphate <=> 2-Oxoglutarate + CO2 + Nicotinamide adenine dinucleotide phosphate - reduced  (cytosol)
   Genes: WP_068803202.1

9. 2-Oxogluterate dehydrogenase, EC 2.3.1.61
   2-Oxoglutarate + Coenzyme A + Nicotinamide adenine dinucleotide => CO2 + Nicotinamide adenine dinucleotide - reduced + Succinyl-CoA  (cytosol)
   Genes: WP_068806055.1 and WP_068806058.1 and WP_068806060.1

10. Aconitase (half-reaction A, Citrate hydro-lyase), EC 4.2.1.3
   Citrate <=> Cis-Aconitate + H2O  (cytosol)
   Genes: WP_068803012.1

Subsystem: Citric Acid Cycle